Inositol phosphate metabolism - Rhizobium gallicum bv. gallicum
KEGG pathway rga00562
Organism: Rhizobium gallicum bv. gallicum (Prokaryotes > Bacteria > Alphaproteobacteria > Rhizobium)
Derived from the reference map by orthology, which does not show that the pathway is active here.
Class: Metabolism > Carbohydrate metabolism

Reactions:
  1D-myo-Inositol 3-phosphate => myo-Inositol. 1D-myo-Inositol 3-phosphate + H2O <=> myo-Inositol + Orthophosphate (R01187, EC 3.1.3.25). Catalysed by myo-inositol-1(or 4)-monophosphatase: suhB-1 (RGR602_CH03418), RGR602_CH00899, suhB-2 (RGR602_PC01170), RGR602_PB00264, RGR602_PC01261, RGR602_PC01272.
  Inositol 1-phosphate => myo-Inositol. Inositol 1-phosphate + H2O <=> myo-Inositol + Orthophosphate (R01185, EC 3.1.3.25). Catalysed by myo-inositol-1(or 4)-monophosphatase: suhB-1, RGR602_CH00899, suhB-2, RGR602_PB00264, RGR602_PC01261, RGR602_PC01272.
  myo-Inositol <=> 2,4,6/3,5-Pentahydroxycyclohexanone. myo-Inositol + NAD+ <=> 2,4,6/3,5-Pentahydroxycyclohexanone + NADH + H+ (R01183, EC 1.1.1.18). Catalysed by myo-inositol 2-dehydrogenase / D-chiro-inositol 1-dehydrogenase: idhA-2 (RGR602_PC00305), idhA-1 (RGR602_CH02786), iolG (RGR602_PC00463), idhA-3 (RGR602_PC00474).
  2,4,6/3,5-Pentahydroxycyclohexanone <=> 3D-3,5/4-Trihydroxycyclohexane-1,2-dione. 2,4,6/3,5-Pentahydroxycyclohexanone <=> 3D-3,5/4-Trihydroxycyclohexane-1,2-dione + H2O (R02782, EC 4.2.1.44). Catalysed by inosose dehydratase: iolE-2 (RGR602_PC00352), iolE-3 (RGR602_PC00467), iolE-4 (RGR602_PC00473), iolE-1 (RGR602_CH01266).
  3D-3,5/4-Trihydroxycyclohexane-1,2-dione => 5-Deoxy-D-glucuronate. 3D-3,5/4-Trihydroxycyclohexane-1,2-dione + H2O <=> 5-Deoxy-D-glucuronate (R08603, EC 3.7.1.22). Catalysed by 3D-(3,5/4)-trihydroxycyclohexane-1,2-dione acylhydrolase (decyclizing): iolD-2 (RGR602_PC00466), iolD-1 (RGR602_CH01267).
  5-Deoxy-D-glucuronate <=> 2-Deoxy-5-keto-D-gluconic acid (R08503, EC 5.3.1.30). Catalysed by 5-deoxy-glucuronate isomerase: RGR602_PC02346, iolB-2 (RGR602_PC00468), iolB-1 (RGR602_CH01265).
  2-Deoxy-5-keto-D-gluconic acid => 2-Deoxy-5-keto-D-gluconic acid 6-phosphate. 2-Deoxy-5-keto-D-gluconic acid + ATP <=> 2-Deoxy-5-keto-D-gluconic acid 6-phosphate + ADP (R05661, EC 2.7.1.92). Catalysed by 5-dehydro-2-deoxygluconokinase: RGR602_PC00465, RGR602_CH01268.
  3-Oxopropanoate => Acetyl-CoA. 3-Oxopropanoate + CoA + NAD+ <=> Acetyl-CoA + CO2 + NADH + H+ (R00705, EC 1.2.1.18, 1.2.1.27). Catalysed by malonate-semialdehyde dehydrogenase (acetylating) / methylmalonate-semialdehyde dehydrogenase: iolA (RGR602_CH00789).
  3-Oxopropanoate => Acetyl-CoA. 3-Oxopropanoate + CoA + NADP+ <=> Acetyl-CoA + CO2 + NADPH + H+ (R00706, EC 1.2.1.18). Catalysed by malonate-semialdehyde dehydrogenase (acetylating) / methylmalonate-semialdehyde dehydrogenase: iolA.
  Glycerone phosphate => D-Glyceraldehyde 3-phosphate. D-Glyceraldehyde 3-phosphate <=> Glycerone phosphate (R01015, EC 5.3.1.1). Catalysed by triosephosphate isomerase (TIM): tpiA-1 (RGR602_CH01984).
  myo-Inositol 4-phosphate => myo-Inositol. myo-Inositol 4-phosphate + H2O <=> myo-Inositol + Orthophosphate (R01186, EC 3.1.3.25). Catalysed by myo-inositol-1(or 4)-monophosphatase: suhB-1, RGR602_CH00899, suhB-2, RGR602_PB00264, RGR602_PC01261, RGR602_PC01272.
  1D-chiro-Inositol <=> 1-Keto-D-chiro-inositol. 1D-chiro-Inositol + NAD+ <=> 1-Keto-D-chiro-inositol + NADH + H+ (R09951, EC 1.1.1.369). Catalysed by myo-inositol 2-dehydrogenase / D-chiro-inositol 1-dehydrogenase: idhA-2, idhA-1, iolG, idhA-3.
  1-Keto-D-chiro-inositol <=> 2,4,6/3,5-Pentahydroxycyclohexanone (R09952, EC 5.3.99.11). Catalysed by 2-keto-myo-inositol isomerase: RGR602_PC00464.
